Pyridoxal 5'-phosphate salvage in Dictyocaulus viviparus

Class: Cofactor metabolism. Proteins placed by automatic annotation (unreviewed entries).

Other members. Genes: DICVIV_02699 (A0A0D8Y550), DICVIV_01292 (A0A0D8Y8B8)
